One subsystem of 1206721.4 (emmamglass/ProbioticsAndWomensHealth), a genome-scale metabolic model of Nocardia asiatica NBRC 100129: 36 reactions and 71 genes.
The model file names no subsystems; reactions are grouped by the subsystem or pathway that their identifiers have in BiGG, VMH, KEGG or MetaCyc, so a group may be only a fragment of its pathway.
The model names genes by KEGG entries, such as reb:XU06_04685. These are probably homologs, not this organism's own genes.

- D-Serine -> NH3 + Pyruvate in the cytosol. D-Serine Ammonia-Lyase (EC 4.3.1.18), encoded by reb:XU06_04685.
- Aminoacetone + H2O + O2 -> NH3 + H2O2 + 2-Oxopropanal in the cytosol. Aminoacetone:Oxygen Oxidoreductase(Deaminating) (EC 1.4.3.21, 1.4.3.4), encoded by roa:Pd630_LPD05929 or nfa:NFA_26430 or noz:DMB37_27810.
- L-Homoserine + ATP -> ADP + H+ + O-Phospho-L-homoserine in the cytosol. ATP:L-homoserine O-phosphotransferase (EC 2.7.1.39), encoded by eba:ebA3979 or ntd:EGO55_13040 or acu:Atc_2709 or kus:B9G99_08625 or noz:DMB37_27110.
- O-Phospho-L-homoserine + H2O -> L-Threonine + Phosphate in the cytosol. O-Phospho-L-homoserine phospho-lyase (adding water) (EC 4.2.3.1, 4.2.99.2), encoded by ncy:NOCYR_1121.
- L-Threonine -> 2-Oxobutyrate + NH3 in the cytosol. L-serine dehydratase (EC 4.3.1.19), encoded by noz:DMB37_12605 or noz:DMB37_32575 or noz:DMB37_33695 or noz:DMB37_29275.
- Betaine aldehyde + H2O + NAD <-> BET + NADH + 2 H+ in the cytosol. Betaine-Aldehyde Dehydrogenase (EC 1.2.1.8), encoded by azc:AZC_1184 or snj:A7E77_00810 or hdi:HDIA_4710 or aua:M673_09335 or amn:RAM_21720 or bbar:RHAL1_02307 or mno:Mnod_8404 or anc:GBB76_09075 or apra:G3A50_06285 or star:G3545_24405.
- H2O + NADP + Betaine aldehyde <-> NADPH + 2 H+ + BET in the cytosol. P-Cumic Alcohol:Nadp+ Oxidoreductase (EC 1.2.1.8), encoded by azc:AZC_1184 or snj:A7E77_00810 or hdi:HDIA_4710 or aua:M673_09335 or amn:RAM_21720 or bbar:RHAL1_02307 or mno:Mnod_8404 or anc:GBB76_09075 or apra:G3A50_06285 or star:G3545_24405.
- NAD + Glycerate <-> Hydroxypyruvate + NADH + H+ in the cytosol. D-Glycerate Dehydrogenase (EC 1.1.1.26, 1.1.1.29, 1.1.1.81), encoded by hpel:HZS54_15730 or plap:EAO79_03370.
- NADP + Glycerate <-> NADPH + H+ + Hydroxypyruvate in the cytosol. D-Glycerate Dehydrogenase (EC 1.1.1.79, 1.1.1.81), encoded by plap:EAO79_03370.
- Creatine + H2O -> Urea + Sarcosine in the cytosol. Creatine amidinohydrolase (EC 3.5.3.3), encoded by cfn:CFAL_02435 or mamo:A6B35_32655.
- Sarcosine + H2O + O2 -> H2O2 + Glycine + Formaldehyde in the cytosol. SARCOX-RXN (EC 1.5.3.1), encoded by agc:BSY240_193 or mes:Meso_3636 or nsl:BOX37_13575.
- L-Serine + Tetrahydrofolate <-> H2O + Glycine + 5-10-Methylenetetrahydrofolate in the cytosol. 5,10-Methylenetetrahydrofolate:glycine hydroxymethyltransferase (EC 2.1.2.1), encoded by mxa:MXAN_4593 or nah:F5544_38415 or aji:C0Z10_10315.
- Glycine + H+ + Lipoylprotein <-> CO2 + S-Aminomethyldihydrolipoylprotein in the cytosol. Glycine-Cleavage Complex (Lipoylprotein), Mitochondrial (EC 1.4.4.2), encoded by noz:DMB37_39550.
- S-Aminomethyldihydrolipoylprotein + Tetrahydrofolate <-> Dihydrolipolprotein + NH3 + 5-10-Methylenetetrahydrofolate in the cytosol. S-Aminomethyldihydrolipoylprotein:(6S)-Tetrahydrofolate Aminomethyltransferase (Ammonia-Forming) (EC 2.1.2.10), encoded by nde:NIDE1059 or noz:DMB37_31905 or ssan:NX02_15605.
- NAD + Dihydrolipolprotein <-> Lipoylprotein + NADH + H+ in the cytosol. dihydrolipoylprotein:NAD+ oxidoreductase (EC 1.8.1.4), encoded by dru:Desru_3401 or tbh:Tbon_11270 or neo:CYG48_08060 or noz:DMB37_18295.
- H2O + O2 + Glycine -> NH3 + H2O2 + Glyoxalate in the cytosol. L-Amino Acid Oxidase (EC 1.4.3.19, 1.4.3.2, 1.4.3.3), encoded by nah:F5544_20745.
- Glycine + L-Arginine <-> Glycocyamine + Ornithine in the cytosol. Arginine-Glycine Transamidinase (EC 2.1.4.1), encoded by ter:Tery_3130.
- NAD + 3-Phosphoglycerate <-> NADH + H+ + 3-Phosphonooxypyruvate in the cytosol. Phosphoglycerate Dehydrogenase (EC 1.1.1.95), encoded by noz:DMB37_10640.
- phosphoserine + 2-Oxoglutarate <-> 3-Phosphonooxypyruvate + L-Glutamate in the cytosol. 3Php Transaminase (EC 2.6.1.52), encoded by noz:DMB37_24655.
- L-Glutamate + L-Aspartate4-semialdehyde <-> 2-Oxoglutarate + L-2,4-Diaminobutyrate in the cytosol. L-2,4-diaminobutyrate:2-oxoglutarate 4-aminotransferase (EC 2.6.1.-, 2.6.1.76), encoded by nbr:O3I_025735.
- O2 + 2-Oxoglutarate + Ectoine -> 5-Hydroxyectoine + CO2 + Succinate in the cytosol. rxn07840 (EC 1.14.11.-, 1.14.11.55), encoded by pff:PFLUOLIPICF717420 or salo:EF888_14275 or nbr:O3I_025725.
- L-2,4-Diaminobutyrate + Acetyl-CoA -> N-gamma-Acetyldiaminobutyrate + CoA + H+ in the cytosol. L-2,4-diaminobutyrate acetyltransferase (EC 2.3.1.178), encoded by noz:DMB37_05135 or vga:BSQ33_20845.
- N-gamma-Acetyldiaminobutyrate <-> Ectoine + H2O in the cytosol. Ectoine hydro-lyase (EC 4.2.1.108), encoded by nbr:O3I_025730.
- Ectoine + H2O <-> (2S)-2-acetamido-4-aminobutanoate in the cytosol. R09800 (EC 3.5.4.44), encoded by pbo:PACID_31230 or htq:FRZ44_08400 or chel:AL346_21850.
- H2O + (2S)-2-acetamido-4-aminobutanoate <-> Acetate + L-2,4-Diaminobutyrate in the cytosol. N2-acetyl-L-2,4-diaminobutanoate amidohydrolase (EC 3.5.1.-, 3.5.1.125), encoded by daa:AKL17_0185.
- H2O + phosphoserine -> Phosphate + L-Serine in the cytosol. L-O-Phosphoserine phosphohydrolase (EC 3.1.3.3), encoded by aori:SD37_39235 or ssyi:EKG83_05825 or nbr:O3I_032180.
- H2S + L-Serine + H+ <-> L-Cysteine + H2O in the cytosol. L-Serine Hydro-Lyase (Adding Hydrogen Sulfide, L-Cysteine-Forming) (EC 4.2.1.22), encoded by ncy:NOCYR_4624 or rbar:AWN76_004310 or ncy:NOCYR_4658.
- Homocysteine + L-Serine <-> (2R)-2-azaniumyl-4-{[(2R)-2-azaniumyl-2-carboxylatoethyl]sulfanyl}butanoate + H2O in the cytosol. CYSTATHIONINE-BETA-SYNTHASE-RXN (EC 4.2.1.22), encoded by ncy:NOCYR_4624 or rbar:AWN76_004310 or ncy:NOCYR_4658.
- H2O + (2R)-2-azaniumyl-4-{[(2R)-2-azaniumyl-2-carboxylatoethyl]sulfanyl}butanoate -> NH3 + L-Cysteine + 2-Oxobutyrate in the cytosol. CYSTAGLY-RXN, no gene assigned.
- L-Serine + Indoleglycerol phosphate <-> H2O + L-Tryptophan + Glyceraldehyde3-phosphate in the cytosol. Tryptophan Synthase (EC 4.2.1.20), encoded by ncy:NOCYR_3535 or noz:DMB37_32900 or nbr:O3I_012415.
- L-Serine -> NH3 + Pyruvate in the cytosol. L-Serine Ammonia-Lyase (EC 4.2.1.13, 4.3.1.17, 4.3.1.19), encoded by noz:DMB37_12605 or noz:DMB37_32575 or noz:DMB37_33695 or noz:DMB37_29275.
- L-Serine + CDP-diacylglycerol <-> CMP + H+ + ps_BS in the cytosol. Cdp-Diacylglycerol:L-Serine 3-Phosphatidyltransferase (EC 2.7.8.8), encoded by nfa:NFA_52800.
- NAD + L-Homoserine <-> NADH + H+ + L-Aspartate4-semialdehyde in the cytosol. Homoserine Dehydrogenase (EC 1.1.1.3), encoded by nfr:ERS450000_03063.
- 4-Phospho-L-aspartate + NADPH + H+ <-> L-Aspartate4-semialdehyde + NADP + Phosphate in the cytosol. Aspartate-Semialdehyde Dehydrogenase (EC 1.2.1.11), encoded by kci:CKCE_0405 or noz:DMB37_22695.
- NADP + L-Homoserine <-> NADPH + H+ + L-Aspartate4-semialdehyde in the cytosol. Homoserine Dehydrogenase (EC 1.1.1.3), encoded by nfr:ERS450000_03063.
- ATP + L-Aspartate <-> ADP + 4-Phospho-L-aspartate in the cytosol. Aspartate Kinase (EC 2.7.2.4), encoded by nbr:O3I_001615.

Subsystem: Glycine, serine and threonine metabolism